EMBL GEMs Legionella rubrilucens WA 270A C2: Murein Biosynthesis
Organism: Legionella rubrilucens WA 270A C2
12 reactions and 7 genes.
The model file names no subsystems; reactions are grouped by the subsystem or pathway that their identifiers have in BiGG, VMH, KEGG or MetaCyc, so a group may be only a fragment of its pathway.

- H2O + Two linked disacharide pentapeptide and tripeptide murein units (uncrosslinked, middle of chain) -> D-Alanine + Two linked disacharide tetrapeptide and tripeptide murein units (uncrosslinked, middle of chain) in the periplasm. Murein D,D-carboxypeptidase (murein5p3p) (periplasm) (EC 3.4.16.4), encoded by WP_058530182.1 or WP_058531836.1.
- H2O + Two linked disacharide tetrapeptide and tripeptide murein units (uncrosslinked, middle of chain) -> D-Alanine + Two linked disacharide tripeptide murein units (uncrosslinked, middle of chain) in the periplasm. Murein L,D-carboxypeptidase (murein4p3p) (periplasm) (EC 3.4.17.13), no gene assigned.
- 2 Undecaprenyl-diphospho-N-acetylmuramoyl-(N-acetylglucosamine)-L-ala-D-glu-meso-2,6-diaminopimeloyl-D-ala-D-ala [cytosol] -> 2 H+ [cytosol] + 2 Undecaprenyl diphosphate [cytosol] + Two linked disacharide pentapeptide murein units (uncrosslinked, middle of chain) [periplasm]. Murein polymerizing transglycosylase, encoded by WP_058531254.1 or WP_082651516.1 or (WP_058531254.1 and WP_058532045.1) or (WP_058532045.1 and WP_082651516.1).
- Two linked disacharide pentapeptide murein units (uncrosslinked, middle of chain) -> D-Alanine + Two disacharide linked murein units, pentapeptide crosslinked tetrapeptide (A2pm->D-ala) (middle of chain) in the periplasm. Murein crosslinking transpeptidase 1A:(A2pm->D-ala) (periplasm), encoded by WP_058530580.1 or WP_058531239.1 or WP_058531254.1.
- H2O + Two disacharide linked murein units, pentapeptide crosslinked tetrapeptide (A2pm->D-ala) (middle of chain) -> D-Alanine + Two disacharide linked murein units, tetrapeptide corsslinked tetrapeptide (A2pm->D-ala) (middle of chain) in the periplasm. Murein D,D-carboxypeptidase (murein5px4p) (periplasm) (EC 3.4.16.4), encoded by WP_058530182.1 or WP_058531836.1.
- Two linked disacharide pentapeptide murein units (uncrosslinked, middle of chain) -> D-Alanyl-D-alanine + Two disacharide linked murein units, pentapeptide corsslinked tripeptide (A2pm->A2pm) (middle of chain) in the periplasm. Murein crosslinking transpeptidase 1B:(A2pm->A2pm) (periplasm), encoded by WP_058531254.1.
- H2O + Two linked disacharide pentapeptide murein units (uncrosslinked, middle of chain) -> D-Alanine + Two linked disacharide pentapeptide and tetrapeptide murein units (uncrosslinked, middle of chain) in the periplasm. Murein D,D-carboxypeptidase (murein5p5p) (periplasm) (EC 3.4.16.4), encoded by WP_058530182.1 or WP_058531836.1.
- H2O + Two linked disacharide pentapeptide and tetrapeptide murein units (uncrosslinked, middle of chain) -> D-Alanine + Two linked disacharide tetrapeptide murein units (uncrosslinked, middle of chain) in the periplasm. Murein D,D-carboxypeptidase (murein5p4p) (periplasm) (EC 3.4.16.4), encoded by WP_058530182.1 or WP_058531836.1.
- H2O + Two linked disacharide tetrapeptide murein units (uncrosslinked, middle of chain) -> D-Alanine + Two linked disacharide tetrapeptide and tripeptide murein units (uncrosslinked, middle of chain) in the periplasm. Murein L,D-carboxypeptidase (murein4p4p) (periplasm) (EC 3.4.17.13), no gene assigned.
- Undecaprenyl-diphospho-N-acetylmuramoyl-(N-acetylglucosamine)-L-ala-D-glu-meso-2,6-diaminopimeloyl-D-ala-D-ala [cytosol] + Two linked disacharide pentapeptide murein units (uncrosslinked, middle of chain) [periplasm] -> H+ [cytosol] + Undecaprenyl diphosphate [cytosol] + Three linked disacharide pentapeptide murein units (uncrosslinked, middle of chain) [periplasm]. Murein polymerizing transglycosylase 2 (three linked units), encoded by WP_058531254.1 or WP_082651516.1 or (WP_058531254.1 and WP_058532045.1) or (WP_058532045.1 and WP_082651516.1).
- Three linked disacharide pentapeptide murein units (uncrosslinked, middle of chain) -> 2 D-Alanine + Three disacharide linked murein units (pentapeptide crosslinked tetrapeptide (A2pm->D-ala) tetrapeptide corsslinked tetrapeptide (A2pm->D-ala)) (middle of chain) in the periplasm. Murein crosslinking transpeptidase 1A:(A2pm->D-ala) (periplasm), encoded by WP_058530580.1 or WP_058531239.1 or WP_058531254.1.
- H2O + Three disacharide linked murein units (pentapeptide crosslinked tetrapeptide (A2pm->D-ala) tetrapeptide corsslinked tetrapeptide (A2pm->D-ala)) (middle of chain) -> D-Alanine + Three disacharide linked murein units (tetrapeptide crosslinked tetrapeptide (A2pm->D-ala) & tetrapeptide corsslinked tetrapeptide (A2pm->D-ala)) (middle of chain) in the periplasm. Murein D,D-carboxypeptidase (murein5px4px4p) (periplasm) (EC 3.4.16.4), encoded by WP_058530182.1 or WP_058531836.1.

Genes: WP_058530580.1, WP_058531239.1, WP_058531254.1, WP_058530182.1, WP_058531836.1, WP_082651516.1, WP_058532045.1